Pathway: Glycolysis / Gluconeogenesis - Kwoniella pini
KEGG pathway kpin00010
Organism: Kwoniella pini (Eukaryotes > Fungi > Basidiomycetes > Tremellomycetes)
Derived from the reference map by orthology, which does not show that the pathway is active here.
Class: Metabolism > Carbohydrate metabolism

Glycolysis (Embden-Meyerhof pathway), glucose => pyruvate (module M00001, complete in this genome)
1. alpha-D-Glucose => alpha-D-Glucose 6-phosphate. ATP + alpha-D-Glucose <=> ADP + alpha-D-Glucose 6-phosphate (R01786, EC 2.7.1.1). Catalysed by hexokinase: I206_103359 (30170004), I206_102846 (30171567).
2. alpha-D-Glucose 6-phosphate <=> D-Fructose 6-phosphate (R13199, EC 5.3.1.9). Catalysed by glucose-6-phosphate isomerase: I206_103273 (30170090).
3. D-Fructose 6-phosphate => D-Fructose 1,6-bisphosphate. ATP + D-Fructose 6-phosphate <=> ADP + D-Fructose 1,6-bisphosphate (R00756, EC 2.7.1.11). Catalysed by 6-phosphofructokinase 1: I206_101910 (30175368).
4. D-Fructose 1,6-bisphosphate <=> Glycerone phosphate + D-Glyceraldehyde 3-phosphate (R01068, EC 4.1.2.13). Catalysed by fructose-bisphosphate aldolase, class II: I206_103665 (30169703), I206_106581 (30175897).
5. Glycerone phosphate <=> D-Glyceraldehyde 3-phosphate. D-Glyceraldehyde 3-phosphate <=> Glycerone phosphate (R01015, EC 5.3.1.1). Catalysed by triosephosphate isomerase (TIM): I206_105679 (30171788).
6. D-Glyceraldehyde 3-phosphate <=> 3-Phospho-D-glyceroyl phosphate. D-Glyceraldehyde 3-phosphate + Orthophosphate + NAD+ <=> 3-Phospho-D-glyceroyl phosphate + NADH + H+ (R01061, EC 1.2.1.12). Catalysed by glyceraldehyde 3-phosphate dehydrogenase (phosphorylating): I206_107197 (30173627), I206_102178 (30175097).
7. 3-Phospho-D-glyceroyl phosphate <=> 3-Phospho-D-glycerate. ATP + 3-Phospho-D-glycerate <=> ADP + 3-Phospho-D-glyceroyl phosphate (R01512, EC 2.7.2.3). Catalysed by phosphoglycerate kinase: I206_105403 (30172060).
8. 3-Phospho-D-glycerate <=> 2-Phospho-D-glycerate. 2-Phospho-D-glycerate <=> 3-Phospho-D-glycerate (R01518, EC 5.4.2.12). Catalysed by 2,3-bisphosphoglycerate-independent phosphoglycerate mutase: I206_100760 (30168936).
9. 2-Phospho-D-glycerate <=> Phosphoenolpyruvate. 2-Phospho-D-glycerate <=> Phosphoenolpyruvate + H2O (R00658, EC 4.2.1.11). Catalysed by enolase 1/2/3: I206_102235 (30175972).
10. Phosphoenolpyruvate => Pyruvate. ATP + Pyruvate <=> ADP + Phosphoenolpyruvate (R00200, EC 2.7.1.40). Catalysed by pyruvate kinase: I206_106661 (30175817).

Gluconeogenesis, oxaloacetate => fructose-6P (module M00003, complete in this genome)
1. Oxaloacetate => Phosphoenolpyruvate. ATP + Oxaloacetate <=> ADP + Phosphoenolpyruvate + CO2 (R00341, EC 4.1.1.49). Catalysed by phosphoenolpyruvate carboxykinase (ATP): I206_105955 (30173147).
2. Phosphoenolpyruvate <=> 2-Phospho-D-glycerate. Reaction R00658 (I206_102235), as in step 9 of module M00001.
3. 2-Phospho-D-glycerate <=> 3-Phospho-D-glycerate. Reaction R01518 (I206_100760), as in step 8 of module M00001.
4. 3-Phospho-D-glycerate <=> 3-Phospho-D-glyceroyl phosphate. Reaction R01512 (I206_105403), as in step 7 of module M00001.
5. 3-Phospho-D-glyceroyl phosphate <=> D-Glyceraldehyde 3-phosphate. Reaction R01061 (I206_107197, I206_102178), as in step 6 of module M00001.
6. D-Glyceraldehyde 3-phosphate <=> Glycerone phosphate. Reaction R01015 (I206_105679), as in step 5 of module M00001.
7. Glycerone phosphate + D-Glyceraldehyde 3-phosphate <=> D-Fructose 1,6-bisphosphate. Reaction R01068 (I206_103665, I206_106581), as in step 4 of module M00001.
8. D-Fructose 1,6-bisphosphate => D-Fructose 6-phosphate. D-Fructose 1,6-bisphosphate + H2O <=> D-Fructose 6-phosphate + Orthophosphate (R00762, EC 3.1.3.11). Catalysed by fructose-1,6-bisphosphatase I: I206_104346 (30172445).

Pyruvate oxidation, pyruvate => acetyl-CoA (module M00307, complete in this genome)
1. Pyruvate + Thiamin diphosphate => 2-(alpha-Hydroxyethyl)thiamine diphosphate. Pyruvate + Thiamin diphosphate <=> 2-(alpha-Hydroxyethyl)thiamine diphosphate + CO2 (R00014, EC 1.2.4.1, 4.1.1.1). Catalysed by pyruvate dehydrogenase E1 component subunit alpha: I206_101349 (30175052); pyruvate dehydrogenase E1 component subunit beta: I206_107822 (30174524); pyruvate decarboxylase: I206_101888 (30175390).
2. 2-(alpha-Hydroxyethyl)thiamine diphosphate + Enzyme N6-(lipoyl)lysine <=> [Dihydrolipoyllysine-residue acetyltransferase] S-acetyldihydrolipoyllysine + Thiamin diphosphate (R03270, EC 1.2.4.1). Catalysed by pyruvate dehydrogenase E1 component subunit alpha: I206_101349; pyruvate dehydrogenase E1 component subunit beta: I206_107822.
3. [Dihydrolipoyllysine-residue acetyltransferase] S-acetyldihydrolipoyllysine <=> Acetyl-CoA + Enzyme N6-(dihydrolipoyl)lysine. Acetyl-CoA + Enzyme N6-(dihydrolipoyl)lysine <=> CoA + [Dihydrolipoyllysine-residue acetyltransferase] S-acetyldihydrolipoyllysine (R02569, EC 2.3.1.12). Catalysed by pyruvate dehydrogenase E2 component (dihydrolipoyllysine-residue acetyltransferase): I206_104473 (30170372).
- Alternative to steps 1-3: Pyruvate => Acetyl-CoA. Pyruvate + CoA + NAD+ <=> Acetyl-CoA + CO2 + NADH + H+ (R00209, EC 1.2.1.104). Catalysed by pyruvate dehydrogenase E1 component subunit alpha: I206_101349; pyruvate dehydrogenase E1 component subunit beta: I206_107822; dihydrolipoyl dehydrogenase: I206_101606 (30174793); pyruvate dehydrogenase E2 component (dihydrolipoyllysine-residue acetyltransferase): I206_104473.
4. Enzyme N6-(dihydrolipoyl)lysine <=> Enzyme N6-(lipoyl)lysine. Enzyme N6-(dihydrolipoyl)lysine + NAD+ <=> Enzyme N6-(lipoyl)lysine + NADH + H+ (R07618, EC 1.8.1.4). Catalysed by dihydrolipoyl dehydrogenase: I206_101606.

Further reactions
- alpha-D-Glucose <=> beta-D-Glucose (R01602, EC 5.1.3.3). Catalysed by aldose 1-epimerase: I206_101022 (30168673), I206_103000 (30170364), I206_106816 (30174007).
- beta-D-Glucose => beta-D-Glucose 6-phosphate. ATP + beta-D-Glucose <=> ADP + beta-D-Glucose 6-phosphate (R01600, EC 2.7.1.1). Catalysed by hexokinase: I206_103359, I206_102846.
- alpha-D-Glucose 6-phosphate <=> beta-D-Glucose 6-phosphate (R02739, EC 5.1.3.15, 5.3.1.9). Catalysed by glucose-6-phosphate 1-epimerase: I206_100560 (30169134); glucose-6-phosphate isomerase: I206_103273.
- alpha-D-Glucose 6-phosphate <=> beta-D-Fructose 6-phosphate (R02740, EC 5.3.1.9). Catalysed by glucose-6-phosphate isomerase: I206_103273.
- Acetate => Acetyl-CoA. ATP + Acetate + CoA <=> AMP + Diphosphate + Acetyl-CoA (R00235, EC 6.2.1.1). Catalysed by acetyl-CoA synthetase: I206_106350 (30175521).
- 2-(alpha-Hydroxyethyl)thiamine diphosphate => Acetaldehyde. Acetaldehyde + Thiamin diphosphate <=> 2-(alpha-Hydroxyethyl)thiamine diphosphate (R00755, EC 4.1.1.1). Catalysed by pyruvate decarboxylase: I206_101888.
- Acetaldehyde <=> Acetate. Acetaldehyde + NAD+ + H2O <=> Acetate + NADH + H+ (R00710, EC 1.2.1.3). Catalysed by aldehyde dehydrogenase (NAD+): I206_104517 (30170417), I206_107240 (30173584), I206_106741 (30175740); aldehyde dehydrogenase family 7 member A1: I206_106391 (30175564).
- Ethanol <=> Acetaldehyde. Ethanol + NADP+ <=> Acetaldehyde + NADPH + H+ (R00746, EC 1.1.1.2). Catalysed by alcohol dehydrogenase (NADP+): I206_104897 (30170806), I206_102385 (30171101), I206_102416 (30171132), I206_101781 (30174616), I206_106772 (30175709).
- Ethanol <=> Acetaldehyde. Ethanol + NAD+ <=> Acetaldehyde + NADH + H+ (R00754, EC 1.1.1.1). Catalysed by S-(hydroxymethyl)glutathione dehydrogenase / alcohol dehydrogenase: I206_103008 (30170355); alcohol dehydrogenase, propanol-preferring: I206_105256 (30172204), I206_104317 (30172474).

Modules complete in this genome
- Glycolysis, core module involving three-carbon compounds (M00002)
- Gluconeogenesis, oxaloacetate => fructose-6P (M00003)
- Glycolysis (Embden-Meyerhof pathway), glucose => pyruvate (M00001)
- Pyruvate oxidation, pyruvate => acetyl-CoA (M00307)
